Hydrogen sulfide biosynthesis in Aequorivita lipolytica

Class: Sulfur metabolism. Proteins placed by automatic annotation (unreviewed entries).

Sub-pathway: sulfite from sulfate
Step 2 of 3: adenylyl-sulfate kinase (EC 2.7.1.25). Genes: cysC (ESV24_07630, A0A5C6YS30)
  adenosine 5'-phosphosulfate + ATP = 3'-phosphoadenylyl sulfate + ADP + H(+) [RHEA:24152]
